EMBL GEMs Acidovorax konjaci DSM 7481: Glycine and Serine Metabolism
Organism: Acidovorax konjaci DSM 7481
10 reactions and 15 genes.
The model file names no subsystems; reactions are grouped by the subsystem or pathway that their identifiers have in BiGG, VMH, KEGG or MetaCyc, so a group may be only a fragment of its pathway.

- NADP+ + D-Serine ⇌ 2-Aminomalonate semialdehyde + H+ + NADPH in the cytosol. D-serine dehydrogenase, encoded by WP_092955127.1.
- NADP+ + L-Serine ⇌ 2-Aminomalonate semialdehyde + H+ + NADPH in the cytosol. L-serine dehydrogenase (EC 1.1.1.276), encoded by WP_092955127.1 or WP_092955742.1.
- ATP + (R)-Glycerate → D-Glycerate 2-phosphate + ADP + H+ in the cytosol. Glycerate kinase (EC 2.7.1.31), encoded by WP_092948890.1.
- 3-Phospho-D-glycerate + NAD+ → 3-Phosphohydroxypyruvate + H+ + NADH in the cytosol. Phosphoglycerate dehydrogenase (EC 1.1.1.95), encoded by WP_092948938.1 or WP_092951114.1 or WP_092956554.1 or WP_092957238.1.
- 3-Phosphohydroxypyruvate + L-Glutamate → 2-Oxoglutarate + O-Phospho-L-serine in the cytosol. Phosphoserine transaminase (EC 2.6.1.52), encoded by WP_092950565.1.
- H2O + O-Phospho-L-serine → Phosphate + L-Serine in the cytosol. Phosphoserine phosphatase (L-serine) (EC 3.1.3.3), encoded by WP_092956757.1 or WP_092957053.1.
- L-Serine + 5,6,7,8-Tetrahydrofolate ⇌ Glycine + H2O + 5,10-Methylenetetrahydrofolate in the cytosol. Glycine hydroxymethyltransferase, reversible (EC 2.1.2.1), encoded by WP_092950322.1.
- Acetyl-CoA + Glycine ⇌ L-2-Amino-3-oxobutanoate + CoA in the cytosol. Glycine C-acetyltransferase (EC 2.3.1.37), no gene assigned.
- L-Serine → Ammonium + Pyruvate in the cytosol. L-serine deaminase (EC 4.3.1.19), encoded by WP_092951236.1 or WP_092951842.1 or WP_092952571.1.
- D-Serine → Ammonium + Pyruvate in the cytosol. D-serine deaminase (EC 4.3.1.18), encoded by WP_092951057.1.